Pathway: Pyruvate metabolism - Tepidimonas sp. HKU77
KEGG pathway tek00620
Organism: Tepidimonas sp. HKU77 (Prokaryotes > Bacteria > Betaproteobacteria > Tepidimonas)
The steps and any description are KEGG's general ones. This genome's genes are matched to them by orthology.
Only part of this genome's gene assignments is listed here.
Class: Metabolism > Carbohydrate metabolism

## Reactions
  Enzyme N6-(dihydrolipoyl)lysine <=> Enzyme N6-(lipoyl)lysine. Enzyme N6-(dihydrolipoyl)lysine + NAD+ <=> Enzyme N6-(lipoyl)lysine + NADH + H+ (R07618, EC 1.8.1.4). Catalysed by dihydrolipoyl dehydrogenase: lpdA (ACPP3B_12960).
  Phosphoenolpyruvate => Pyruvate. ATP + Pyruvate <=> ADP + Phosphoenolpyruvate (R00200, EC 2.7.1.40). Catalysed by pyruvate kinase: pyk (ACPP3B_05830).
  Acetyl-CoA => Malonyl-CoA. ATP + Acetyl-CoA + HCO3- <=> ADP + Orthophosphate + Malonyl-CoA (R00742, EC 6.4.1.2). Catalysed by acetyl-CoA carboxylase, biotin carboxylase subunit: accC (ACPP3B_03120); acetyl-CoA carboxylase carboxyl transferase subunit beta: accD (ACPP3B_08785).
  Phosphoenolpyruvate => Pyruvate. Nucleoside triphosphate + Pyruvate <=> NDP + Phosphoenolpyruvate (R02320, EC 2.7.1.40). Catalysed by pyruvate kinase: pyk.
